# Limnobaculum zhutongyuii CF-458

Carbohydrate-active enzymes of this genome, by CAZy family (locus or protein name [GenBank protein]).
Taxonomy ID: 2498113
Lineage: cellular organisms; Bacteria; Pseudomonadati; Pseudomonadota; Gammaproteobacteria; Enterobacterales; Budviciaceae; Limnobaculum
Glycoside Hydrolases (GH) in 32 proteins; GlycosylTransferases (GT) in 31 proteins; Carbohydrate Esterases (CE) in 2 proteins; Carbohydrate-Binding Modules (CBM) in 11 proteins

GH1 (2): EKN56_07830 [QBH96312.1]; EKN56_12120 [QBH98771.1]
GH3 (1): EKN56_06890 (NagZ) [QBH96142.1]
GH8 (1): EKN56_19295 (BcsZ) [QBH98347.1]
GH13 (2): EKN56_20305 [QBH98526.1]; EKN56_01885 [QBH95263.1]
GH18+CBM5+CBM5 (1): EKN56_15930 [QBH97761.1]
GH19+CBM73 (1): EKN56_11135 [QBH98756.1]
GH20 (1): EKN56_13540 [QBH97331.1]
GH23 (6): EKN56_02665 (MltC) [QBH95401.1]; EKN56_14305 [QBH98797.1]; EKN56_15920 (IagB) [QBH97759.1]; EKN56_17760 (MltF) [QBH98077.1]; EKN56_04685 [QBH95757.1]; EKN56_06410 [QBH96062.1]
GH23+CBM50+CBM50 (1): EKN56_04255 (MltD) [QBH95679.1]
GH24 (2): EKN56_13385 [QBH97305.1]; EKN56_12670 [QBH97172.1]
GH25 (1): EKN56_01930 [QBH98634.1]
GH31 (1): EKN56_02320 [QBH95338.1]
GH33 (1): EKN56_00250 [QBH94981.1]
GH77 (1): EKN56_12010 [QBH97058.1]
GH102 (1): EKN56_03920 (MltA) [QBH95619.1]
GH103 (2): EKN56_08790 [QBH96490.1]; EKN56_12130 (MltB) (fragment) [QBH97073.1]
GH108 (1): EKN56_10515 [QBH96801.1]
GHnc (3): EKN56_15295 [QBH97650.1]; EKN56_12915 (fragment) [QBH97218.1]; EKN56_08580 (MltG) [QBH96452.1]
GT2 (6): EKN56_19410 [QBH98367.1]; EKN56_16990 [QBH97938.1]; EKN56_16965 [QBH97933.1]; EKN56_19440 [QBH98373.1]; EKN56_20560 [QBH98572.1]; EKN56_19465 [QBH98378.1]
GT4 (4): EKN56_09580 [QBH96633.1]; EKN56_19455 [QBH98376.1]; EKN56_19450 [QBH98375.1]; EKN56_19430 [QBH98371.1]
GT5 (1): EKN56_10075 (GlgA) [QBH96720.1]
GT9 (3): EKN56_10670 [QBH96827.1]; EKN56_19425 (RfaC) [QBH98370.1]; EKN56_19420 (RfaF) [QBH98369.1]
GT19 (1): EKN56_04110 (LpxB) [QBH95657.1]
GT26 (1): EKN56_00975 [QBH95112.1]
GT28 (1): EKN56_13905 (MurG) [QBH97397.1]
GT30 (1): EKN56_19460 [QBH98377.1]
GT35 (2): EKN56_12005 [QBH97057.1]; EKN56_10080 [QBH96721.1]
GT41 (1): EKN56_12165 [QBH97079.1]
GT51 (6): EKN56_18835 [QBH98264.1]; EKN56_11550 (fragment) [QBH96973.1]; EKN56_17345 [QBH98003.1]; EKN56_16005 [QBH97776.1]; EKN56_17625 [QBH98846.1]; EKN56_02540 (PbpC) [QBH98645.1]
GT56 (1): EKN56_00965 [QBH95110.1]
GT119 (1): EKN56_13910 (FtsW) [QBH97398.1]
GT120 (1): EKN56_00970 [QBH95111.1]
GT121 (1): EKN56_19435 [QBH98372.1]
CE9 (1): EKN56_10820 [QBH96852.1]
CE11 (1): EKN56_13875 [QBH97392.1]
CBM5+CBM5+GH18+CBM73 (1): EKN56_15925 [QBH97760.1]
CBM48+GH13 (2): EKN56_10065 (GlgX) [QBH96719.1]; EKN56_10060 (GlgB) [QBH96718.1]
CBM50 (3): EKN56_00225 (LysM) [QBH94976.1]; EKN56_12225 (NlpD) [QBH97090.1]; EKN56_08880 (MepM) [QBH96508.1]
CBM50+CBM50 (1): EKN56_01615 (AmiB) [QBH95214.1]